Lipoate biosynthesis in Fretibacterium fastidiosum SGP1

Genome GCF_000210715.1 (Synergistota); 2 of 3 orthologous groups present.

- LipA, Lipoate synthase (COG0320; EC 2.8.1.8): SY1_RS02075 (WP_015556021.1, 283 aa)
- LplA, Lipoate-protein ligase A (COG0095; EC 6.3.1.20): SY1_RS02070 (WP_208872588.1, 335 aa), SY1_RS02095 (WP_208872590.1, 328 aa)
Not found in this genome: LipB (COG0321)
